Organism: Lotus japonicus
Source: MapMan bin assignment (PLAZA 5.0)

Genes assigned to this bin (1):
- Lj2g0015167

MapMan bin: Carbohydrate metabolism > sorbitol metabolism > sorbitol dehydrogenase
Identifier: 3.5.2
Parent bin: Carbohydrate metabolism > sorbitol metabolism
